FMN biosynthesis in Lactiplantibacillus garii

Class: Cofactor biosynthesis. Proteins placed by automatic annotation (unreviewed entries).

Sub-pathway: FMN from riboflavin (ATP route)
Step 1 of 1: riboflavin kinase (EC 2.7.1.26); FAD synthase (EC 2.7.7.2). Genes: ribF (D1831_03575, A0A3R8J950)
  riboflavin + ATP = FMN + ADP + H(+) [RHEA:14357]
  FMN + ATP + H(+) = FAD + diphosphate [RHEA:17237]
